# Galactose metabolism - Listeria ivanovii subsp. ivanovii PAM 55
KEGG pathway liv00052
Organism: Listeria ivanovii subsp. ivanovii PAM 55 (Prokaryotes > Bacteria > Bacilli > Listeria)
Genes are placed on KEGG's reference pathway by orthology. The organism may not use every step.
Class: Metabolism > Carbohydrate metabolism

Galactose degradation, Leloir pathway, galactose => alpha-D-glucose-1P (module M00632, partly present)
1) D-Galactose <=> alpha-D-Galactose (R10619, EC 5.1.3.3). Catalysed by aldose 1-epimerase: LIV_2383.
2) alpha-D-Galactose => alpha-D-Galactose 1-phosphate. Reaction R01092. No gene is listed for this step.
3) alpha-D-Galactose 1-phosphate + UDP-glucose <=> UDP-alpha-D-galactose + D-Glucose 1-phosphate. Reaction R00955. No gene is listed for this step.
4) UDP-alpha-D-galactose <=> UDP-glucose. UDP-glucose <=> UDP-alpha-D-galactose (R00291, EC 5.1.3.2). Catalysed by UDP-glucose 4-epimerase: galE (LIV_2384).

Further reactions
  D-Tagatose 6-phosphate <=> D-Tagatose 1,6-bisphosphate. D-Tagatose 6-phosphate + ATP <=> D-Tagatose 1,6-bisphosphate + ADP (R03236, EC 2.7.1.11). Catalysed by 6-phosphofructokinase 1: pfk (LIV_1527).
  D-Tagatose 1,6-bisphosphate <=> Glycerone phosphate + D-Glyceraldehyde 3-phosphate (R01069, EC 4.1.2.40). Catalysed by tagatose 1,6-diphosphate aldolase: LIV_0465.
  D-Tagatose 6-phosphate <=> D-Tagatose 1,6-bisphosphate. CTP + D-Tagatose 6-phosphate <=> CDP + D-Tagatose 1,6-bisphosphate (R03237, EC 2.7.1.11). Catalysed by 6-phosphofructokinase 1: pfk.
  D-Tagatose 6-phosphate <=> D-Tagatose 1,6-bisphosphate. UTP + D-Tagatose 6-phosphate <=> UDP + D-Tagatose 1,6-bisphosphate (R03238, EC 2.7.1.11). Catalysed by 6-phosphofructokinase 1: pfk.
  D-Tagatose 6-phosphate <=> D-Tagatose 1,6-bisphosphate. ITP + D-Tagatose 6-phosphate <=> IDP + D-Tagatose 1,6-bisphosphate (R03239, EC 2.7.1.11). Catalysed by 6-phosphofructokinase 1: pfk.
  Galactitol => Galactitol 1-phosphate. Galactitol + Protein N(pi)-phospho-L-histidine <=> Galactitol 1-phosphate + Protein histidine (R05570, EC 2.7.1.200). Catalysed by galactitol PTS system EIIA component: LIV_0408, LIV_2085, LIV_2587; galactitol PTS system EIIB component: LIV_0412, LIV_2084, LIV_2586; galactitol PTS system EIIC component: LIV_0413, LIV_2083, LIV_2585.
  alpha-D-Glucose <=> alpha-D-Glucose 6-phosphate. ATP + alpha-D-Glucose <=> ADP + alpha-D-Glucose 6-phosphate (R01786, EC 2.7.1.2). Catalysed by glucokinase: LIV_0439, LIV_1290.
  Lactose => Lactose 6'-phosphate. Protein N(pi)-phospho-L-histidine + Lactose <=> Protein histidine + Lactose 6'-phosphate (R04393, EC 2.7.1.207). Catalysed by lactose PTS system EIIA component: LIV_0816.
  Sucrose => D-Glucose + D-Fructose. Sucrose + H2O <=> D-Fructose + D-Glucose (R00801, EC 3.2.1.10, 3.2.1.20). Catalysed by oligo-1,6-glucosidase: LIV_0154, LIV_0235; alpha-glucosidase: LIV_0153.
  D-Glucose 1-phosphate <=> UDP-glucose. UTP + D-Glucose 1-phosphate <=> Diphosphate + UDP-glucose (R00289, EC 2.7.7.9). Catalysed by UTP--glucose-1-phosphate uridylyltransferase: LIV_1025.
  D-Glucose 1-phosphate <=> alpha-D-Glucose 6-phosphate (R00959, EC 5.4.2.2). Catalysed by phosphoglucomutase: LIV_2382.
